A KEGG organism pathway
Organism: Chiloscyllium punctatum (brownbanded bambooshark) (Eukaryotes > Animals > other Vertebrates > Cartilaginous fishes)
Derived from the reference map by orthology, which does not show that the pathway is active here.

Reaction sequence 1:
1. sn-Glycerol 3-phosphate => 1-Acyl-sn-glycerol 3-phosphate. sn-Glycerol 3-phosphate + Acyl-CoA <=> 1-Acyl-sn-glycerol 3-phosphate + CoA (R00851, EC 2.3.1.15). Catalysed by glycerol-3-phosphate O-acyltransferase 1/2: 140459688, gpam (140463409).
2. 1-Acyl-sn-glycerol 3-phosphate => Phosphatidate. Phosphatidate + CoA <=> 1-Acyl-sn-glycerol 3-phosphate + Acyl-CoA (R02241, EC 2.3.1.51). Catalysed by lysophosphatidate acyltransferase: agpat2 (140469542); lysophospholipid acyltransferase 1/2: 140453524, 140465662; lysophosphatidic acid acyltransferase / lysophosphatidylinositol acyltransferase: agpat4 (140483169), 140486549; lysophosphatidiate acyltransferase: agpat5 (140464954).
3. Phosphatidate => 1,2-Diacyl-sn-glycerol. Phosphatidate + H2O <=> 1,2-Diacyl-sn-glycerol + Orthophosphate (R02239, EC 3.1.3.4). Catalysed by phospholipid phosphatase: 140468019, plpp1a (140477515), plpp3 (140479949), 140494704; phosphatidate phosphatase LPIN: 140462939, lpin1a (140466074), lpin2 (140477099); diacylglycerol diphosphate phosphatase / phosphatidate phosphatase: 140459625, plpp4 (140463472).
4. 1,2-Diacyl-sn-glycerol => Triacylglycerol. Triacylglycerol + CoA <=> 1,2-Diacyl-sn-glycerol + Acyl-CoA (R02251, EC 2.3.1.20). Catalysed by diacylglycerol O-acyltransferase 2: dgat2 (140481112), 140492362.

Reaction sequence 2 (genes listed for only part of it):
1. Triacylglycerol => 1,2-Diacyl-sn-glycerol. Triacylglycerol + H2O <=> 1,2-Diacyl-sn-glycerol + Fatty acid (R02250, EC 3.1.1.3). Catalysed by bile salt-stimulated lipase: 140469306; patatin-like phospholipase domain-containing protein 3: pnpla3 (140458175), 140467068; patatin-like phospholipase domain-containing protein 2: 140467070, pnpla2 (140493500); endothelial lipase: 140480005.
2. 1,2-Diacyl-sn-glycerol => 1-Acylglycerol. 1,2-Diacyl-sn-glycerol + H2O <=> 1-Acylglycerol + Fatty acid (R02687, EC 3.1.1.3). Catalysed by bile salt-stimulated lipase: 140469306; patatin-like phospholipase domain-containing protein 3: pnpla3, 140467068; patatin-like phospholipase domain-containing protein 2: 140467070, pnpla2; endothelial lipase: 140480005.
3. 1-Acylglycerol => Glycerol. Reaction R01351. No gene is listed for this step.

Further reactions:
  Glycerol => sn-Glycerol 3-phosphate. ATP + Glycerol <=> ADP + sn-Glycerol 3-phosphate (R00847, EC 2.7.1.30). Catalysed by glycerol kinase: 140486206.
  1-Acylglycerol => 1-Acyl-sn-glycerol 3-phosphate. ATP + 1-Acylglycerol <=> ADP + 1-Acyl-sn-glycerol 3-phosphate (R02757, EC 2.7.1.94). Catalysed by acylglycerol kinase: agk (140458119).
  1-Acylglycerol => 1,2-Diacyl-sn-glycerol. Acyl-CoA + 1-Acylglycerol <=> CoA + 1,2-Diacyl-sn-glycerol (R03755, EC 2.3.1.22). Catalysed by 2-acylglycerol O-acyltransferase 2: mogat2 (140480980), 140492514; 2-acylglycerol O-acyltransferase 1: 140479014; DGAT1/2-independent enzyme synthesizing storage lipids: tmem68 (140477166).
  1,2-Diacyl-sn-glycerol => Phosphatidate. ATP + 1,2-Diacyl-sn-glycerol <=> ADP + Phosphatidate (R02240, EC 2.7.1.107). Catalysed by diacylglycerol kinase (ATP): 140479079, dgkh (140486133).
  Digalactosyl-diacylglycerol => 1,2-Diacyl-3-beta-D-galactosyl-sn-glycerol. Digalactosyl-diacylglycerol + H2O <=> 1,2-Diacyl-3-beta-D-galactosyl-sn-glycerol + D-Galactose (R04470, EC 3.2.1.22). Catalysed by alpha-galactosidase: gla (140495777).
  1-Acylglycerol => 1,2-Diacyl-sn-glycerol. 2,3-Dehydroacyl-CoA + 1-Acylglycerol <=> CoA + 1,2-Diacyl-sn-glycerol (R03756, EC 2.3.1.22). Catalysed by 2-acylglycerol O-acyltransferase 2: mogat2, 140492514; 2-acylglycerol O-acyltransferase 1: 140479014; DGAT1/2-independent enzyme synthesizing storage lipids: tmem68.
  Glycerone => Glycerone phosphate. ATP + Glycerone <=> ADP + Glycerone phosphate (R01011, EC 2.7.1.29). Catalysed by triose/dihydroxyacetone kinase / FAD-AMP lyase (cyclizing): tkfc (140493517).
  D-Glyceraldehyde <=> D-Glycerate. D-Glyceraldehyde + NAD+ + H2O <=> D-Glycerate + NADH + H+ (R01752, EC 1.2.1.3). Catalysed by aldehyde dehydrogenase (NAD+): aldh16a1 (140489339), 140491575; aldehyde dehydrogenase family 9 member A1: aldh9a1a.1 (140479653); aldehyde dehydrogenase family 7 member A1: aldh7a1 (140486076).
  D-Glycerate => 2-Phospho-D-glycerate. D-Glycerate + ATP <=> 2-Phospho-D-glycerate + ADP (R08572, EC 2.7.1.165). Catalysed by glycerate 2-kinase: glyctk (140483616).
  Glycerol <=> D-Glyceraldehyde. Glycerol + NADP+ <=> D-Glyceraldehyde + NADPH + H+ (R01041, EC 1.1.1.2). Catalysed by alcohol dehydrogenase (NADP+): akr1a1a (140478463), akr1a1b (140479947).

Name of this pathway: Glycerolipid metabolism - Chiloscyllium punctatum (brownbanded bambooshark)
KEGG pathway cpun00561
Class: Metabolism > Lipid metabolism

Modules complete in this genome:
  Triacylglycerol biosynthesis (M00089)
